# Methane metabolism - Candidatus Sulfurimonas marisnigri
KEGG pathway smas00680
Organism: Candidatus Sulfurimonas marisnigri (Prokaryotes > Bacteria > Campylobacterota > Sulfurimonas)
Projected from a reference pathway through KEGG orthologs, so not all of it need apply to this organism.
Class: Metabolism > Energy metabolism

Methane is metabolized principally by methanotrophs and methanogens in the global carbon cycle. Methanotrophs consume methane as the only source of carbon, while methanogens produce methane as a metabolic byproduct. Methylotrophs, which are microorganisms that can obtain energy for growth by oxidizing one-carbon compounds, such as methanol and methane, are situated between methanotrophs and methanogens. Methanogens can obtain energy for growth by converting a limited number of substrates to methane under anaerobic conditions. Three types of methanogenic pathways are known: CO2 to methane, methanol to methane, and acetate to methane. Methanogens use 2-mercaptoethanesulfonate (CoM; coenzyme M) as the terminal methyl carrier in methanogenesis and have four enzymes for CoM biosynthesis. Coenzyme B-Coenzyme M heterodisulfide reductase (Hdr), requiring for the final reaction steps of methanogenic pathway, is divided into two types: cytoplasmic HdrABC in most methanogens and membrane-bound HdrED in Methanosarcina species. In methanotrophs and methyltrophs methane is oxidized to form formaldehyde, which is at the diverging point for further oxidation to CO2 for energy source and assimilation for biosynthesis. There are three pathways that convert formaldehyde to C2 or C3 compounds: serine pathway, ribulose monophosphate pathway, and xylulose monophosphate pathway. The first two pathways are found in prokaryotes and the third is found in yeast. As a special case of methylotrophs, various amines can be used as carbon sources in trimethylamine metabolism.

[Serine biosynthesis, glycerate-3P => serine (module M00020, partly present)]
1) 3-Phospho-D-glycerate => 3-Phosphonooxypyruvate. 3-Phospho-D-glycerate + NAD+ <=> 3-Phosphonooxypyruvate + NADH + H+ (R01513, EC 1.1.1.95). Catalysed by D-3-phosphoglycerate dehydrogenase / 2-oxoglutarate reductase: HUE87_05055.
2) 3-Phosphonooxypyruvate => O-Phospho-L-serine. Reaction R04173. No gene is listed for this step.
3) O-Phospho-L-serine => L-Serine. O-Phospho-L-serine + H2O <=> L-Serine + Orthophosphate (R00582, EC 3.1.3.3). Catalysed by phosphoserine phosphatase: serB (HUE87_02630).

[Formaldehyde assimilation, xylulose monophosphate pathway (module M00344, partly present)]
1) Formaldehyde => Glycerone. Reaction R01440. No gene is listed for this step.
2) Glycerone => Glycerone phosphate. Reaction R01011. No gene is listed for this step.
3) Glycerone phosphate <=> D-Fructose 1,6-bisphosphate. D-Fructose 1,6-bisphosphate <=> Glycerone phosphate + D-Glyceraldehyde 3-phosphate (R01068, EC 4.1.2.13). Catalysed by fructose-bisphosphate aldolase, class II: fbaA (HUE87_02395).
4) D-Fructose 1,6-bisphosphate => D-Fructose 6-phosphate. D-Fructose 1,6-bisphosphate + H2O <=> D-Fructose 6-phosphate + Orthophosphate (R00762, EC 3.1.3.11). Catalysed by fructose-1,6-bisphosphatase I: HUE87_06595.

[Further reactions]
Glycine => L-Serine. 5,10-Methylenetetrahydrofolate + Glycine + H2O <=> Tetrahydrofolate + L-Serine (R00945, EC 2.1.2.1). Catalysed by glycine hydroxymethyltransferase: HUE87_08145.
2-Phospho-D-glycerate <=> Phosphoenolpyruvate. 2-Phospho-D-glycerate <=> Phosphoenolpyruvate + H2O (R00658, EC 4.2.1.11). Catalysed by enolase 1/2/3: eno (HUE87_12080).
Oxaloacetate => (S)-Malate. (S)-Malate + NAD+ <=> Oxaloacetate + NADH + H+ (R00342, EC 1.1.1.37). Catalysed by malate dehydrogenase: mdh (HUE87_06735).
Acetate <=> Acetyl phosphate. ATP + Acetate <=> ADP + Acetyl phosphate (R00315, EC 2.7.2.1). Catalysed by acetate kinase: HUE87_09565.
Acetyl phosphate <=> Acetyl-CoA. Acetyl-CoA + Orthophosphate <=> CoA + Acetyl phosphate (R00230, EC 2.3.1.8). Catalysed by phosphate acetyltransferase: pta (HUE87_09570).
Acetate <=> Acetyl-CoA. ATP + Acetate + CoA <=> AMP + Diphosphate + Acetyl-CoA (R00235, EC 6.2.1.1). Catalysed by acetyl-CoA synthetase: acs (HUE87_09070), acsA (HUE87_11670).
(2R)-3-Sulfolactate => 3-Sulfopyruvate. (2R)-3-Sulfolactate + NAD+ <=> 3-Sulfopyruvate + NADH + H+ (R07136, EC 1.1.1.37). Catalysed by malate dehydrogenase: mdh.
D-Fructose 6-phosphate => D-Fructose 1,6-bisphosphate. ATP + D-Fructose 6-phosphate <=> ADP + D-Fructose 1,6-bisphosphate (R00756, EC 2.7.1.11). Catalysed by 6-phosphofructokinase 1: HUE87_00945.
L-Serine => 5,10-Methylenetetrahydromethanopterin. L-Serine + 5,6,7,8-Tetrahydromethanopterin <=> 5,10-Methylenetetrahydromethanopterin + Glycine + H2O (R09099, EC 2.1.2.1). Catalysed by glycine hydroxymethyltransferase: HUE87_08145.
2-Phospho-D-glycerate <=> 3-Phospho-D-glycerate (R01518, EC 5.4.2.12). Catalysed by 2,3-bisphosphoglycerate-independent phosphoglycerate mutase: HUE87_10015.
CO2 => Formate. Formate + NADP+ <=> CO2 + NADPH + H+ (R00134, EC 1.17.1.10). Catalysed by formate dehydrogenase (NADP+) beta subunit: HUE87_10880.
Formate => CO2. Formate + NAD+ <=> H+ + CO2 + NADH (R00519, EC 1.17.1.9). Catalysed by formate dehydrogenase major subunit: HUE87_07205, HUE87_11345; formate dehydrogenase iron-sulfur subunit: HUE87_07200; formate dehydrogenase subunit gamma: HUE87_07195.
Acetyl-CoA => Pyruvate. 2 Reduced ferredoxin + Acetyl-CoA + CO2 + 2 H+ <=> 2 Oxidized ferredoxin + Pyruvate + CoA (R01196, EC 1.2.7.1). Catalysed by pyruvate ferredoxin oxidoreductase alpha subunit: HUE87_03685, HUE87_03775, HUE87_11520; pyruvate ferredoxin oxidoreductase beta subunit: HUE87_03690, HUE87_03780, HUE87_11515; pyruvate ferredoxin oxidoreductase delta subunit: HUE87_03700, HUE87_03765, HUE87_11525; pyruvate ferredoxin oxidoreductase gamma subunit: HUE87_03695, HUE87_03785, HUE87_11530.
Pyruvate => Phosphoenolpyruvate. ATP + Pyruvate + H2O <=> AMP + Phosphoenolpyruvate + Orthophosphate (R00199, EC 2.7.9.2). Catalysed by pyruvate, water dikinase: ppsA (HUE87_00360).

[Compounds on the reference map, across all species]
CO2; Pyruvate; Acetyl-CoA; Acetate; Oxaloacetate; Glycine; Glyoxylate; Formate; L-Serine; Formaldehyde; Phosphoenolpyruvate; L-Tyrosine; D-Fructose 6-phosphate; Tetrahydrofolate; Glycerone phosphate; D-Glyceraldehyde 3-phosphate; Methanol; 5,10-Methylenetetrahydrofolate; (S)-Malate; Hydroxypyruvate; Glycerone; 3-Phospho-D-glycerate; D-Ribulose 5-phosphate; Methylamine; Acetyl phosphate; D-Xylulose 5-phosphate; CO; D-Glycerate; 2-Oxoadipate; D-Fructose 1,6-bisphosphate; Tyramine; Dimethylamine; Trimethylamine; Sulfoacetaldehyde; 2-Phospho-D-glycerate; Methanofuran; Coenzyme F420; Formylmethanofuran; O-Phospho-L-serine; S-Formylglutathione; N-Methyl-L-glutamate; Reduced coenzyme F420; Trimethylamine N-oxide; 5,6,7,8-Tetrahydromethanopterin; 5-Formyl-5,6,7,8-tetrahydromethanopterin; Methane; 3-Phosphonooxypyruvate; Coenzyme M; 2-(Methylthio)ethanesulfonate; 5,10-Methenyltetrahydromethanopterin; L-Malyl-CoA; 5,10-Methylenetetrahydromethanopterin; 5-Methyl-5,6,7,8-tetrahydromethanopterin; Coenzyme B; 5-Amino-6-(1-D-ribitylamino)uracil; Coenzyme M 7-mercaptoheptanoylthreonine-phosphate heterodisulfide; 3-Sulfopyruvate; D-arabino-Hex-3-ulose 6-phosphate; (2R)-O-Phospho-3-sulfolactate; (2R)-3-Sulfolactate; S-(Hydroxymethyl)glutathione; (R)-(Homo)2-citrate; 2-Oxopimelate; 2-Oxosuberate; 7-Oxoheptanoic acid; 7-Mercaptoheptanoic acid; 7-Mercaptoheptanoylthreonine; (-)-threo-Iso(homo)2-citrate; (R)-(Homo)3-citrate; (-)-threo-Iso(homo)3-citrate; 5-Methyl-H4SPT; Tetrahydrosarcinapterin; Coenzyme F420-3; Coenzyme F420-1; Coenzyme F420-0; 7,8-Didemethyl-8-hydroxy-5-deazariboflavin; (2S)-Lactyl-2-diphospho-5'-guanosine; (2S)-2-Phospholactate; cis-(Homo)2-aconitate; cis-(Homo)3-aconitate; gamma-Glutamyltyramine; (5-Formylfuran-3-yl)methyl phosphate; [5-(Aminomethyl)furan-3-yl]methyl phosphate; [5-(Aminomethyl)furan-3-yl]methyl diphosphate; (4-{4-[2-(gamma-L-Glutamylamino)ethyl]phenoxymethyl}furan-2-yl)methanamine; 5-Amino-5-(4-hydroxybenzyl)-6-(D-ribitylimino)-5,6-dihydrouracil; Dehydro coenzyme F420-0; Enolpyruvoyl-2-diphospho-5'-guanosine

[Related pathways]
Glycolysis / Gluconeogenesis; Pentose phosphate pathway; Glycine, serine and threonine metabolism; Lysine biosynthesis; Glyoxylate and dicarboxylate metabolism; Other carbon fixation pathways; Riboflavin metabolism; Folate biosynthesis; Nitrogen metabolism; Sulfur metabolism
